Reactions with no subsystem in Corynebacterium phocae M408 89 1
Subsystem of EMBL GEMs Corynebacterium phocae M408 89 1, a genome-scale metabolic model of Corynebacterium phocae M408 89 1. It holds 10 reactions and 7 genes.

- Arsenate + Reduced thioredoxin → Arsenite + H2O + Oxidized thioredoxin in the cytosol. Arsenate reductase (thioredoxin) (EC 1.20.4.4), no gene assigned.
- (S)-3-Hydroxydodecanoyl-CoA ⇌ H2O + Trans Dodec 2 enoyl CoA in the cytosol. 3 hydroxyacyl CoA dehydratase  3 hydroxydodecanoyl CoA, encoded by WP_075736221.1 or WP_075736755.1.
- Acetoacetyl-CoA + H+ + NADH ⇌ NAD+ + S 3 Hydroxybutyryl CoA in the cytosol. 3 hydroxyacyl CoA dehydrogenase  acetoacetyl CoA, encoded by WP_075736223.1.
- S 3 Hydroxybutyryl CoA ⇌ Crotonoyl-CoA + H2O in the cytosol. 3 hydroxyacyl CoA dehydratase  3 hydroxybutanoyl CoA, encoded by WP_075736221.1 or WP_075736755.1.
- 4-Hydroxy-2-oxopentanoate → Acetaldehyde + Pyruvate in the cytosol. HOPNTAL3 (EC 4.1.3.39), no gene assigned.
- (S)-2-Acetolactate + H+ + NADPH → (R)-2,3-Dihydroxy-3-methylbutanoate + NADP+ in the cytosol. Acetohydroxy acid isomeroreductase (EC 1.1.1.86), encoded by WP_075734497.1.
- Nicotinate D-ribonucleotide + Diphosphate ⇌ H+ + Nicotinate + 5-Phospho-alpha-D-ribose 1-diphosphate in the cytosol. Nicotinate phosphoribosyltransferase, encoded by WP_084559803.1.
- 3-Phospho-D-glycerate ⇌ D-Glycerate 2-phosphate in the cytosol. Phosphoglycerate mutase (EC 5.4.2.12), encoded by WP_075733202.1.
- D-Glucose 6-phosphate + H2O → D-Glucose + Phosphate in the cytosol. PPGKr (EC 3.1.3.9), encoded by WP_075736517.1.
- 0.000215957 10-Formyltetrahydrofolate + 0.497466 L-Alanine + 0.000215957 S-Adenosyl-L-methionine + 0.286451 L-Arginine + 0.233442 L-Asparagine + 0.233442 L-Aspartate + 52.4155 ATP + 0.00504062 Calcium + 0.00504062 Chloride + 0.000557809 CoA + 9.68419e-05 Co2+ + 0.129292 CTP + 0.000686609 Cu2+ + 0.0886878 L-Cysteine + 0.0253397 DATP + 0.0261638 DCTP + 0.0261638 DGTP + 0.0253397 DTTP + 0.000215957 FAD + 0.00650293 Fe2+ + 0.00756142 Fe3+ + 0.254849 L-Glutamine + 0.254849 L-Glutamate + 0.59329 Glycine + 0.208303 GTP + 47.0666 H2O + 0.0917461 L-Histidine + 0.281354 L-Isoleucine + 0.189029 Potassium + 0.436303 L-Leucine + 0.332324 L-Lysine + 0.148832 L-Methionine + 0.00840103 Magnesium + 0.000215957 5,10-Methylenetetrahydrofolate + 0.000669178 Mn2+ + 9.68419e-05 Menaquinol 8 + 0.00177318 NAD+ + 0.000432883 NADP+ + 0.179414 L-Phenylalanine + 0.214074 L-Proline + 0.000215957 Pyridoxal 5'-phosphate + 0.000215957 Riboflavin + 0.208977 L-Serine + 0.004201 Sulfate + 0.000215957 5,6,7,8-Tetrahydrofolate + 0.000215957 Thiamine diphosphate + 0.245675 L-Threonine + 0.0550478 L-Tryptophan + 0.133541 L-Tyrosine + 0.0968419 Undecaprenyl-diphospho-N-acetylmuramoyl-(N-acetylglucosamine)-L-ala-D-glu-meso-2,6-diaminopimeloyl-D-ala-D-ala + 0.139553 UTP + 0.409798 L-Valine + 0.000330231 Zinc → 52.2462 ADP + 52.2462 H+ + 52.242 Phosphate + 0.749462 Diphosphate in the cytosol. Biomass reaction, no gene assigned.

Genes: WP_075736221.1, WP_075736755.1, WP_075736223.1, WP_075734497.1, WP_084559803.1, WP_075733202.1, WP_075736517.1